A KEGG organism pathway
Organism: Chryseobacterium oryzae (Prokaryotes > Bacteria > Bacteroidota > Chryseobacterium)
The steps and any description are KEGG's general ones. This genome's genes are matched to them by orthology.

Reactions:
* UDP-N-acetyl-alpha-D-glucosamine => UDP-N-acetyl-3-(1-carboxyvinyl)-D-glucosamine. Phosphoenolpyruvate + UDP-N-acetyl-alpha-D-glucosamine <=> UDP-N-acetyl-3-(1-carboxyvinyl)-D-glucosamine + Orthophosphate (R00660, EC 2.5.1.7). Catalysed by UDP-N-acetylglucosamine 1-carboxyvinyltransferase: murA (MTP08_09480).
* UDP-N-acetyl-3-(1-carboxyvinyl)-D-glucosamine => UDP-N-acetylmuramate. UDP-N-acetylmuramate + NAD+ <=> UDP-N-acetyl-3-(1-carboxyvinyl)-D-glucosamine + NADH + H+ (R03191, EC 1.3.1.98). Catalysed by UDP-N-acetylmuramate dehydrogenase: murB (MTP08_03285).
* UDP-N-acetylmuramate => UDP-N-acetylmuramoyl-L-alanine. ATP + UDP-N-acetylmuramate + L-Alanine <=> ADP + Orthophosphate + UDP-N-acetylmuramoyl-L-alanine (R03193, EC 6.3.2.8). Catalysed by UDP-N-acetylmuramate--alanine ligase: murC (MTP08_13790).
* UDP-N-acetylmuramoyl-L-alanine => UDP-N-acetylmuramoyl-L-alanyl-D-glutamate. ATP + UDP-N-acetylmuramoyl-L-alanine + D-Glutamate <=> ADP + Orthophosphate + UDP-N-acetylmuramoyl-L-alanyl-D-glutamate (R02783, EC 6.3.2.9). Catalysed by UDP-N-acetylmuramoylalanine--D-glutamate ligase: murD (MTP08_13805).
* UDP-N-acetylmuramoyl-L-alanyl-gamma-D-glutamyl-L-lysine + D-Alanyl-D-alanine => UDPMurNAc(oyl-L-Ala-D-gamma-Glu-L-Lys-D-Ala-D-Ala). ATP + UDP-N-acetylmuramoyl-L-alanyl-gamma-D-glutamyl-L-lysine + D-Alanyl-D-alanine <=> ADP + Orthophosphate + UDPMurNAc(oyl-L-Ala-D-gamma-Glu-L-Lys-D-Ala-D-Ala) (R04573, EC 6.3.2.10). Catalysed by Alr-MurF fusion protein: MTP08_00015; UDP-N-acetylmuramoyl-tripeptide--D-alanyl-D-alanine ligase: MTP08_09615.
* UDPMurNAc(oyl-L-Ala-D-gamma-Glu-L-Lys-D-Ala-D-Ala) + di-trans,poly-cis-Undecaprenyl phosphate => MurAc(oyl-L-Ala-D-gamma-Glu-L-Lys-D-Ala-D-Ala)-diphospho-undecaprenol. UDPMurNAc(oyl-L-Ala-D-gamma-Glu-L-Lys-D-Ala-D-Ala) + di-trans,poly-cis-Undecaprenyl phosphate <=> UMP + MurAc(oyl-L-Ala-D-gamma-Glu-L-Lys-D-Ala-D-Ala)-diphospho-undecaprenol (R05629, EC 2.7.8.13). Catalysed by phospho-N-acetylmuramoyl-pentapeptide-transferase: mraY (MTP08_13810).
* MurAc(oyl-L-Ala-D-gamma-Glu-L-Lys-D-Ala-D-Ala)-diphospho-undecaprenol => Undecaprenyl-diphospho-N-acetylmuramoyl-(N-acetylglucosamine)-L-alanyl-gamma-D-glutamyl-L-lysyl-D-alanyl-D-alanine. MurAc(oyl-L-Ala-D-gamma-Glu-L-Lys-D-Ala-D-Ala)-diphospho-undecaprenol + UDP-N-acetyl-alpha-D-glucosamine <=> Undecaprenyl-diphospho-N-acetylmuramoyl-(N-acetylglucosamine)-L-alanyl-gamma-D-glutamyl-L-lysyl-D-alanyl-D-alanine + UDP (R05662, EC 2.4.1.227). Catalysed by UDP-N-acetylglucosamine--N-acetylmuramyl-(pentapeptide) pyrophosphoryl-undecaprenol N-acetylglucosamine transferase: murG (MTP08_13795).
* UDP-N-acetylmuramoyl-L-alanyl-D-glutamate => UDP-N-acetylmuramoyl-L-alanyl-gamma-D-glutamyl-meso-2,6-diaminopimelate. ATP + UDP-N-acetylmuramoyl-L-alanyl-D-glutamate + meso-2,6-Diaminoheptanedioate <=> ADP + Orthophosphate + UDP-N-acetylmuramoyl-L-alanyl-gamma-D-glutamyl-meso-2,6-diaminopimelate (R02788, EC 6.3.2.13). Catalysed by UDP-N-acetylmuramoyl-L-alanyl-D-glutamate--2,6-diaminopimelate ligase: MTP08_13815.
* UDP-N-acetylmuramoyl-L-alanyl-gamma-D-glutamyl-meso-2,6-diaminopimelate + D-Alanyl-D-alanine => UDP-N-acetylmuramoyl-L-alanyl-D-glutamyl-6-carboxy-L-lysyl-D-alanyl-D-alanine. ATP + UDP-N-acetylmuramoyl-L-alanyl-gamma-D-glutamyl-meso-2,6-diaminopimelate + D-Alanyl-D-alanine <=> ADP + Orthophosphate + UDP-N-acetylmuramoyl-L-alanyl-D-glutamyl-6-carboxy-L-lysyl-D-alanyl-D-alanine (R04617, EC 6.3.2.10). Catalysed by Alr-MurF fusion protein: MTP08_00015; UDP-N-acetylmuramoyl-tripeptide--D-alanyl-D-alanine ligase: MTP08_09615.
* UDP-N-acetylmuramoyl-L-alanyl-D-glutamyl-6-carboxy-L-lysyl-D-alanyl-D-alanine + di-trans,poly-cis-Undecaprenyl phosphate => Undecaprenyl-diphospho-N-acetylmuramoyl-L-alanyl-D-glutamyl-meso-2,6-diaminopimeloyl-D-alanyl-D-alanine. UDP-N-acetylmuramoyl-L-alanyl-D-glutamyl-6-carboxy-L-lysyl-D-alanyl-D-alanine + di-trans,poly-cis-Undecaprenyl phosphate <=> UMP + Undecaprenyl-diphospho-N-acetylmuramoyl-L-alanyl-D-glutamyl-meso-2,6-diaminopimeloyl-D-alanyl-D-alanine (R05630, EC 2.7.8.13). Catalysed by phospho-N-acetylmuramoyl-pentapeptide-transferase: mraY.
* Undecaprenyl-diphospho-N-acetylmuramoyl-L-alanyl-D-glutamyl-meso-2,6-diaminopimeloyl-D-alanyl-D-alanine => Undecaprenyl-diphospho-N-acetylmuramoyl-(N-acetylglucosamine)-L-alanyl-D-glutamyl-meso-2,6-diaminopimeloyl-D-alanyl-D-alanine. Undecaprenyl-diphospho-N-acetylmuramoyl-L-alanyl-D-glutamyl-meso-2,6-diaminopimeloyl-D-alanyl-D-alanine + UDP-N-acetyl-alpha-D-glucosamine <=> Undecaprenyl-diphospho-N-acetylmuramoyl-(N-acetylglucosamine)-L-alanyl-D-glutamyl-meso-2,6-diaminopimeloyl-D-alanyl-D-alanine + UDP (R05032, EC 2.4.1.227). Catalysed by UDP-N-acetylglucosamine--N-acetylmuramyl-(pentapeptide) pyrophosphoryl-undecaprenol N-acetylglucosamine transferase: murG.
* UDP-N-acetyl-3-(1-carboxyvinyl)-D-glucosamine => UDP-N-acetylmuramate. UDP-N-acetylmuramate + NADP+ <=> UDP-N-acetyl-3-(1-carboxyvinyl)-D-glucosamine + NADPH + H+ (R03192, EC 1.3.1.98). Catalysed by UDP-N-acetylmuramate dehydrogenase: murB.
* D-Alanine <=> D-Alanyl-D-alanine. ATP + 2 D-Alanine <=> ADP + Orthophosphate + D-Alanyl-D-alanine (R01150, EC 6.3.2.4). Catalysed by D-alanine-D-alanine ligase: MTP08_02440.
* trans,trans-Farnesyl diphosphate => di-trans,poly-cis-Undecaprenyl diphosphate. trans,trans-Farnesyl diphosphate + 8 Isopentenyl diphosphate <=> di-trans,poly-cis-Undecaprenyl diphosphate + 8 Diphosphate (R06447, EC 2.5.1.31). Catalysed by undecaprenyl diphosphate synthase: MTP08_01685.
* di-trans,poly-cis-Undecaprenyl diphosphate => di-trans,poly-cis-Undecaprenyl phosphate. di-trans,poly-cis-Undecaprenyl diphosphate + H2O <=> di-trans,poly-cis-Undecaprenyl phosphate + Orthophosphate (R05627, EC 3.6.1.27). Catalysed by undecaprenyl-diphosphatase: MTP08_11400; undecaprenyl-diphosphatase: MTP08_07340.

Other genes on the map:
* mtgA (MTP08_10040): monofunctional biosynthetic peptidoglycan transglycosylase [K03814; EC 2.4.99.28]
* MTP08_00495: transglycosylase domain-containing protein [K05366; EC 2.4.99.28, 3.4.16.4]
* MTP08_13800: FtsW/RodA/SpoVE family cell cycle protein [K03588; EC 2.4.99.28]
* rodA (MTP08_00725): rod shape-determining protein RodA [K05837; EC 2.4.99.28]
* MTP08_00720: peptidoglycan glycosyltransferase [K05515; EC 3.4.16.4]
* MTP08_13820: PASTA domain-containing protein [K03587; EC 3.4.16.4]
* dacB (MTP08_06595): D-alanyl-D-alanine carboxypeptidase/D-alanyl-D-alanine-endopeptidase [K07259; EC 3.4.16.4, 3.4.21.-]
* dacB (MTP08_09180): D-alanyl-D-alanine carboxypeptidase/D-alanyl-D-alanine-endopeptidase [K07259; EC 3.4.16.4, 3.4.21.-]

The pathway described above: Peptidoglycan biosynthesis - Chryseobacterium oryzae
KEGG pathway corz00550
Class: Metabolism > Glycan biosynthesis and metabolism

Peptidoglycan is a macromolecule made of long aminosugar strands cross-linked by short peptides. It forms the cell wall in bacteria surrounding the cytoplasmic membrane. The glycan strands are typically comprised of repeating N-acetylglucosamine (GlcNAc) and N-acetylmuramic acid (MurNAc) disaccharides. Each MurNAc is linked to a peptide of three to five amino acid residues. Disaccharide subunits are first assembled on the cytoplasmic side of the bacterial membrane on a polyisoprenoid anchor (lipid I and II). Polymerization of disaccharide subunits by transglycosylases and cross-linking of glycan strands by transpeptidases occur on the other side of the membrane. Bacterial cell wall biosynthesis inhibitors form a major class of antibiotics.
